A KEGG organism pathway
Organism: Rathayibacter sp. VKM Ac-2759 (Prokaryotes > Bacteria > Actinomycetota > Rathayibacter)
Projected from a reference pathway through KEGG orthologs, so not all of it need apply to this organism.
Only part of this genome's gene assignments is listed here.

Genes
* GSU68_05365: Ku protein [K10979]

The pathway described above: Non-homologous end-joining - Rathayibacter sp. VKM Ac-2759
KEGG pathway rath03450
Class: Genetic Information Processing > Replication and repair
